3-deoxy-D-manno-octulosonate biosynthesis in Luteimonas viscosa

Class: Carbohydrate biosynthesis. Proteins placed by automatic annotation (unreviewed entries).

Sub-pathway: 3-deoxy-D-manno-octulosonate from D-ribulose 5-phosphate
Step 2 of 3: 3-deoxy-8-phosphooctulonate synthase (EC 2.5.1.55). Genes: kdsA (FZO89_02470, A0A5D4XKK3)
  D-arabinose 5-phosphate + phosphoenolpyruvate + H2O = 3-deoxy-alpha-D-manno-2-octulosonate-8-phosphate + phosphate [RHEA:14053]
